Organism: Novosphingopyxis iocasae PB63, genome GCF_014334095.1 (Alphaproteobacteria); 10 of 27 orthologous groups of one pathway present.

- GspC, Type II secretion system/type IV pili GspC/PulC/PilP protein, contains PDZ domain (COG3031): H7X45_RS04420 (WP_187336332.1, 288 aa)
- GspD, Type II/type III secretion systems/type IV pilus secretin GspD/PulD/PilQ/YscC/InvG/EscC/HrcC,GspD/ SctC family (COG1450): H7X45_RS04425 (WP_187336974.1, 735 aa)
- GspE, Type II secretion system/type IV pilus assembly ATPase GspE/PulE/PilB (COG2804): H7X45_RS04430 (WP_187336333.1, 501 aa)
- GspF, Type II secretion system/type IV pilus membrane platform protein GspF/PulF/PilC (COG1459): H7X45_RS04435 (WP_187336334.1, 405 aa)
- GspN, Type II secretion system protein GspN/PulN (COG6001): H7X45_RS04475 (WP_187336341.1, 231 aa)
- GspO, Type II secretion system/type IV prepilin peptidase GspO/PulO/PilD (COG1989): H7X45_RS04480 (WP_246449828.1, 242 aa)
- GspO, Type II secretion system/type IV prepilin peptidase GspO/PulO/PilD (COG2165): H7X45_RS04440 (WP_187336335.1, 156 aa), H7X45_RS04445 (WP_187336336.1, 159 aa)
- PulJ, Type II secretion system protein PulJ/XcpW (COG4795): H7X45_RS04455 (WP_187336337.1, 222 aa)
- PilF, Type IV pilus assembly pilotin PilF, contains TPR repeats (COG3063): H7X45_RS01230 (WP_214645509.1, 637 aa), H7X45_RS06080 (WP_187336616.1, 653 aa), H7X45_RS11675 (WP_246449896.1, 556 aa)
- PilV, Type IV pilus minor pilin/pseudopilin PilV (COG4967): H7X45_RS04450 (WP_246449677.1, 137 aa)
Not found in this genome: EpsS (COG6003), FimT (COG4970), GspL (COG4972), GspM (COG3166), GspS (COG6002), ComE (COG4796), PilO (COG3167), FimV (COG3170), PilA (COG4969), PilE (COG4968), PilJ (COG6004), PilT (COG2805), PilW (COG4966), PilX (COG4726), PilY1 (COG3419), PilX2 (COG6006), PilY2 (COG6005)

Pathway or system: Type II secretion/Type IV pili.
